# Carbon fixation in photosynthetic organisms - Shewanella acanthi
KEGG pathway sach00710
Organism: Shewanella acanthi (Prokaryotes > Bacteria > other Gammaproteobacteria > Shewanella)
Projected from a reference pathway through KEGG orthologs, so not all of it need apply to this organism.
Only part of this genome's gene assignments is listed here.
Class: Metabolism > Energy metabolism

## CAM (Crassulacean acid metabolism), dark (module M00168, complete in this genome)
1. Phosphoenolpyruvate + CO2 => Oxaloacetate. Orthophosphate + Oxaloacetate <=> H2O + Phosphoenolpyruvate + CO2 (R00345, EC 4.1.1.31). Catalysed by phosphoenolpyruvate carboxylase: ppc (K0H61_16380).
2. Oxaloacetate => (S)-Malate. (S)-Malate + NAD+ <=> Oxaloacetate + NADH + H+ (R00342, EC 1.1.1.37). Catalysed by malate dehydrogenase: mdh (K0H61_14865).

## Reductive pentose phosphate cycle (Calvin cycle) (module M00165, partly present)
1. CO2 + D-Ribulose 1,5-bisphosphate => 3-Phospho-D-glycerate. Reaction R00024.
2. 3-Phospho-D-glycerate => 3-Phospho-D-glyceroyl phosphate. ATP + 3-Phospho-D-glycerate <=> ADP + 3-Phospho-D-glyceroyl phosphate (R01512, EC 2.7.2.3). Catalysed by phosphoglycerate kinase: K0H61_14135.
3. 3-Phospho-D-glyceroyl phosphate => D-Glyceraldehyde 3-phosphate. D-Glyceraldehyde 3-phosphate + Orthophosphate + NAD+ <=> 3-Phospho-D-glyceroyl phosphate + NADH + H+ (R01061, EC 1.2.1.12). Catalysed by glyceraldehyde 3-phosphate dehydrogenase (phosphorylating): gap (K0H61_08790), K0H61_08800.
4. D-Glyceraldehyde 3-phosphate <=> Glycerone phosphate (R01015, EC 5.3.1.1). Catalysed by triosephosphate isomerase (TIM): tpiA (K0H61_04315).
5. D-Glyceraldehyde 3-phosphate + Glycerone phosphate => D-Fructose 1,6-bisphosphate. D-Fructose 1,6-bisphosphate <=> Glycerone phosphate + D-Glyceraldehyde 3-phosphate (R01068, EC 4.1.2.13). Catalysed by fructose-bisphosphate aldolase, class II: fba (K0H61_14130).
6. D-Fructose 1,6-bisphosphate => D-Fructose 6-phosphate. D-Fructose 1,6-bisphosphate + H2O <=> D-Fructose 6-phosphate + Orthophosphate (R00762, EC 3.1.3.11). Catalysed by fructose-1,6-bisphosphatase I: K0H61_02490.
7. D-Fructose 6-phosphate + D-Glyceraldehyde 3-phosphate <=> D-Erythrose 4-phosphate + D-Xylulose 5-phosphate (R01067, EC 2.2.1.1). Catalysed by transketolase: tkt (K0H61_14145).
8. D-Erythrose 4-phosphate + Glycerone phosphate => Sedoheptulose 1,7-bisphosphate. Sedoheptulose 1,7-bisphosphate <=> Glycerone phosphate + D-Erythrose 4-phosphate (R01829, EC 4.1.2.13). Catalysed by fructose-bisphosphate aldolase, class II: fba.
9. From the product of step 7: D-Erythrose 4-phosphate + D-Fructose 6-phosphate => Sedoheptulose 7-phosphate + D-Glyceraldehyde 3-phosphate. Sedoheptulose 7-phosphate + D-Glyceraldehyde 3-phosphate <=> D-Erythrose 4-phosphate + D-Fructose 6-phosphate (R08575, EC 2.2.1.2). Catalysed by transaldolase: tal (K0H61_13305).
10. From the product of step 8: Sedoheptulose 1,7-bisphosphate => Sedoheptulose 7-phosphate. Reaction R01845.
11. Sedoheptulose 7-phosphate + D-Glyceraldehyde 3-phosphate <=> D-Ribose 5-phosphate + D-Xylulose 5-phosphate (R01641, EC 2.2.1.1). Catalysed by transketolase: tkt.
12. D-Ribose 5-phosphate <=> D-Ribulose 5-phosphate (R01056, EC 5.3.1.6). Catalysed by ribose 5-phosphate isomerase A: rpiA (K0H61_04065).
13. From the product of step 11: D-Xylulose 5-phosphate => D-Ribulose 5-phosphate. D-Ribulose 5-phosphate <=> D-Xylulose 5-phosphate (R01529, EC 5.1.3.1). Catalysed by ribulose-phosphate 3-epimerase: rpe (K0H61_16290).
14. D-Ribulose 5-phosphate => D-Ribulose 1,5-bisphosphate. Reaction R01523.

## Further reactions
  Oxaloacetate => Phosphoenolpyruvate. ATP + Oxaloacetate <=> ADP + Phosphoenolpyruvate + CO2 (R00341, EC 4.1.1.49). Catalysed by phosphoenolpyruvate carboxykinase (ATP): K0H61_00500.
  (S)-Malate <=> Pyruvate + CO2. (S)-Malate + NADP+ <=> Pyruvate + CO2 + NADPH + H+ (R00216, EC 1.1.1.40). Catalysed by malate dehydrogenase (oxaloacetate-decarboxylating)(NADP+): K0H61_15505.

## Modules complete in this genome
  CAM (Crassulacean acid metabolism), dark (M00168)
